NAD(+) biosynthesis in Serilophus lunatus

Class: Cofactor biosynthesis. Proteins placed by automatic annotation (unreviewed entries).

Sub-pathway: deamido-NAD(+) from nicotinate D-ribonucleotide
Step 1 of 1: nicotinate-nucleotide adenylyltransferase (EC 2.7.7.18); nicotinamide-nucleotide adenylyltransferase (EC 2.7.7.1). Genes: Nmnat3 (SERLUN_R07874, A0A7L1DCA5), Nmnat1 (SERLUN_R00133, A0A7L1DGX3)
  nicotinate beta-D-ribonucleotide + ATP + H(+) = deamido-NAD(+) + diphosphate [RHEA:22860]
  beta-nicotinamide D-ribonucleotide + ATP + H(+) = diphosphate + NAD(+) [RHEA:21360]

Sub-pathway: nicotinamide D-ribonucleotide from 5-phospho-alpha-D-ribose 1-diphosphate and nicotinamide
Step 1 of 1: nicotinamide phosphoribosyltransferase (EC 2.4.2.12). Genes: Nampt (SERLUN_R06239, A0A7L1D6T0)
  beta-nicotinamide D-ribonucleotide + diphosphate = 5-phospho-alpha-D-ribose 1-diphosphate + nicotinamide + H(+) [RHEA:16149]

Not placed at a step:
Other members. Genes: Qprt (SERLUN_R10217, A0A7L1DA39), Nadsyn1 (SERLUN_R03726, A0A7L1DGF8)
